Organism: Rattus norvegicus (translated from human by orthology)

Regulation collected from pathway and interaction resources:
1. Id2 (DNA-binding protein inhibitor ID-2) inhibits [this gene product] [Cui2007, HINT, HPRD, IntAct, Lit-BM-17, NetPath, SIGNOR, SPIKE, Wang; PMID 10915743, 19321746, 33961781, 35440621, 9242638, 11591653, 22354994, 26735018, 1922066]
2. Tal1 inhibits [this gene product] [HINT, HPRD, IntAct, Lit-BM-17, Wang; PMID 16407974, 19497860, 21179004, 23831025, 33961781, 7568177, 8159721, 9824680, 9507011]
3. Id3 (DNA-binding protein inhibitor ID-3) inhibits [this gene product] [HINT, HPRD, HuRI, Lit-BM-17, SIGNOR, SPIKE; PMID 10915743, 9242638, 9525934, 8759016, 22354994, 11175815, 12614353, 15016815]
4. Id1 (DNA-binding protein inhibitor ID-1) inhibits [this gene product] [Cui2007, HINT, HPRD, HuRI, Lit-BM-17, NetPath, SIGNOR, SPIKE, Wang; PMID 10915743, 19125693, 26496610, 9242638, 11591653, 22354994, 1922066]
5. Ctnnb1 activates (majority of sources) or inhibits [this gene product] [HPRD, KEGG, NetPath, SignaLink3, Wang; PMID 12107263, 15327769, 9488439, 11136974, 23331499]
6. Nlk (Serine/threonine-protein kinase NLK) inhibits [this gene product] [ACSN, HPRD, PhosphoSite, Wang, phosphoELM; PMID 11274345, 14960582, 18855897, 20194509]
7. Nlkl1 inhibits [this gene product] [ACSN, HPRD, PhosphoSite, Wang, phosphoELM; PMID 11274345, 14960582, 18855897, 20194509]
8. A6JJR8 activates [this gene product] [NetworKIN, Reactome, SIGNOR, iPTMnet; PMID 17570479, 15719023]
9. Cdk2 acts on [this gene product] [HPRD, NetworKIN, PhosphoSite, iPTMnet; PMID 17570479, 11114297]
10. Mapkapk2 activates [this gene product] [HPRD, PhosphoPoint, SIGNOR; PMID 10781029, 20626350]
11. A0A0G2K4X8 activates [this gene product] [CancerCellMap, Cui2007, Wang; PMID 14592976]
12. A6HDG6 activates [this gene product] [SIGNOR; PMID 20503194]
13. A6K3C8 inhibits [this gene product] [SIGNOR; PMID 9528794]
14. Creb1 (Cyclic AMP-responsive element-binding protein 1) activates [this gene product] [SPIKE; PMID 20864035]
15. Csnk1e activates [this gene product] [SIGNOR; PMID 11524435]
16. Lyl1 (Protein lyl-1) inhibits [this gene product] [HPRD, KEGG, Lit-BM-17, Wang; PMID 8628307]
17. Map3k10 (Mitogen-activated protein kinase kinase kinase 10) inhibits [this gene product] [HPRD, PhosphoSite, SIGNOR, iPTMnet, phosphoELM; PMID 19801649]
18. Mapk1 inhibits (majority of sources) or activates [this gene product] [CancerCellMap, HPRD, HPRD-phos, PhosphoPoint, PhosphoSite, SIGNOR, Wang, iPTMnet, phosphoELM; PMID 14592976]
19. Mapk11 activates [this gene product] [Reactome, SIGNOR, iPTMnet; PMID 15719023]
20. Mapk3 (Mitogen-activated protein kinase 3) inhibits (majority of sources) or activates [this gene product] [CancerCellMap, HPRD, HPRD-phos, PhosphoPoint, PhosphoSite, SIGNOR, SPIKE, Wang, iPTMnet, phosphoELM; PMID 14592976]
21. Mapkapk3 (MAP kinase-activated protein kinase 3) acts on [this gene product] [HPRD, Lit-BM-17, PhosphoPoint; PMID 10781029]
22. Msc inhibits [this gene product] [HPRD, SIGNOR; PMID 9584154]
23. Notch1 (Neurogenic locus notch homolog protein 1) inhibits [this gene product] [SIGNOR; PMID 9528794]
24. Pak5 (Serine/threonine-protein kinase PAK 5) activates [this gene product] [PhosphoSite, RLIMS-P, SIGNOR, iPTMnet; PMID 26212009]
25. Signalling regulators without a cited paper, each acts on [this gene product]: A0A8I6A6S0 [HPRD, PhosphoSite, iPTMnet]; A6KRD4, D4A5V8, Mapk15, Mapk6, Mapk7, Mapk8 [HPRD, PhosphoSite, phosphoELM]
26. Signalling regulators without a cited paper, each activates [this gene product]: A0A8I6GCP2, A6KCA8, Fzd1, Lrp6 [Wang]; A6K295, Fgfr2 [PhosphoNetworks, Wang]; Hat1, Kat7 [Cui2007, Wang]
27. Id3 (DNA-binding protein inhibitor ID-3) represses transcription of [this gene product] [ExTRI, TRRUST; PMID 20191379, 24492847]
28. A0A8I6G409 represses transcription of [this gene product] [TRRUST; PMID 10767331]
29. A6HA99 represses transcription of [this gene product] [GOA; PMID 10652346]
30. Fhl2 (Four and a half LIM domains protein 2) represses transcription of [this gene product] [GOA; PMID 15509787]
31. Figla induces transcription of [this gene product] [TRRUST, DoRothEA confidence D; PMID 18499083]
32. Lef1 induces transcription of [this gene product] [JASPAR, RegNetwork, TRED, TRRUST, DoRothEA confidence A; PMID 8479911]
33. Lmx1b induces transcription of [this gene product] [GEREDB, TRRUST, DoRothEA confidence D; PMID 10767331]
34. Twist1 represses transcription of [this gene product] [Pavlidis2021; PMID 20952688]
35. Binding partners, no direction known: A0A8I6AMP0 [BioGRID, CancerCellMap, Cui2007, HPRD, NetPath, SPIKE, Wang; PMID 14592976]; A6IGC9 [BioGRID, HINT, HPRD, Lit-BM-17; PMID 2385294, 9242638]; Ascl1 [BioGRID, HINT, IntAct, Lit-BM-17, SPIKE; PMID 15318167, 10903890, 33961781, 17145710]; Ascl3 [HINT, HPRD, HuRI; PMID 33961781, 11784080]; Crebbp [BioGRID, HINT, HPRD, Lit-BM-17, Wang; PMID 22387215, 12435739, 15507449, 22207202, 32098872]; Ep300 [HINT, HPRD; PMID 12435739, 14752053, 15934135, 22207202, 32098872]; Eps8 [Cui2007, Wang]; Hand1 [HINT, HPRD, HuRI; PMID 16043483, 10924525, 11802795]; Hand2 [BioGRID, HINT, HPRD; PMID 11812799, 33961781, 15351717]; Kat2b [HINT, HPRD; PMID 12435739, 15507449]; Lmx1a [Lit-BM-17, SPIKE; PMID 9199284]; Myog [BioGRID, DIP, HINT, HPRD, Lit-BM-17; PMID 1325437, 2163343, 33961781, 9242638, 26186194]; Parp1 [DIP, Lit-BM-17; PMID 9050988]; Psmd4 [Cui2007, HPRD, Lit-BM-17, NetPath, SPIKE, Wang; PMID 9235903]; Runx1t1 [HPRD, SPIKE; PMID 15333839, 16713569]; Tcf21 [HPRD, Lit-BM-17; PMID 11591653, 21771727]; [this gene product] [HINT, HPRD; PMID 10915743, 9050988, 10567574, 15351717, 1649701, 2503252, 7623842, 8628307, 8900141, 8948587, 9584154]; Tle1 [HINT, Wang; PMID 18611861, 24596249]; Twist1 [HINT, HPRD, IntAct, Lit-BM-17, SPIKE; PMID 10749989, 33961781, 11248247, 20714342, 22354994]; Twist2 [HINT, HuRI; PMID 33961781]; Ube2i [HPRD, Lit-BM-17; PMID 10497239]

Target: Tcf3
Identifier: A0A0G2K8L6